One subsystem of AGORA2 Escherichia coli ERR2221112, a genome-scale metabolic model of Escherichia coli ERR2221112, version 2.01: 9 reactions and 8 genes.

1. Ferrochelatase, Cytosol
   Fe2+ + Protoporphyrin → 2 H+ + Protoheme  (cytosol)
   Genes: ERR2221112.contigs.RAST.CDS.1768

2. Heme O synthase, EC 2.5.1.-
   Farnesyl diphosphate + H2O + Protoheme → Heme O + Diphosphate  (cytosol)
   Genes: ERR2221112.contigs.RAST.CDS.1816

3. glutamate-1-semialdehyde aminotransferase, EC 5.4.3.8
   L-Glutamate 1-semialdehyde ⇌ 5-Amino-4-oxopentanoate  (cytosol)
   Genes: ERR2221112.contigs.RAST.CDS.3934

4. Porphobilinogen Synthase, EC 4.2.1.24
   2 5-Amino-4-oxopentanoate → 2 H2O + H+ + Porphobilinogen  (cytosol)
   Genes: ERR2221112.contigs.RAST.CDS.1878

5. Hydroxymethylbilane Synthase, EC 2.5.1.61, 4.3.1.8
   H2O + 4 Porphobilinogen → Hydroxymethylbilane + 4 Ammonium  (cytosol)
   Genes: ERR2221112.contigs.RAST.CDS.4200

6. Uroporphyrinogen-Iii Synthase, EC 4.2.1.75
   Hydroxymethylbilane → H2O + Uroporphyrinogen III  (cytosol)
   Genes: ERR2221112.contigs.RAST.CDS.4199

7. Uroporphyrinogen Decarboxylase (Uroporphyrinogen Iii), EC 4.1.1.37
   4 H+ + Uroporphyrinogen III → 4 CO2 + Coproporphyrinogen III  (cytosol)
   Genes: ERR2221112.contigs.RAST.CDS.253

8. Coproporphyrinogen Oxidase (O2 Required), EC 1.3.3.3
   Coproporphyrinogen III + 2 H+ + O2 → 2 CO2 + 2 H2O + Protoporphyrinogen IX  (cytosol)
   Genes: ERR2221112.contigs.RAST.CDS.4777

9. uroporphyrinogen decarboxylase (uroporphyrinogen I), EC 4.1.1.37
   UroporphyrinogenI + 4 H+ → 4 CO2 + Coproporphyrinogen I  (cytosol)
   Genes: ERR2221112.contigs.RAST.CDS.253

Genes: ERR2221112.contigs.RAST.CDS.4777, ERR2221112.contigs.RAST.CDS.1768, ERR2221112.contigs.RAST.CDS.3934, ERR2221112.contigs.RAST.CDS.1816, ERR2221112.contigs.RAST.CDS.4200, ERR2221112.contigs.RAST.CDS.1878, ERR2221112.contigs.RAST.CDS.4199, ERR2221112.contigs.RAST.CDS.253

Subsystem: Heme synthesis